L-kynurenine degradation in Nyctibius bracteatus

Class: Amino-acid degradation. Proteins placed by automatic annotation (unreviewed entries).

Sub-pathway: kynurenate from L-kynurenine
Step 1 of 2: kynurenine--oxoglutarate transaminase (EC 2.6.1.7); cysteine-S-conjugate beta-lyase (EC 4.4.1.13); kynurenine--glyoxylate transaminase (EC 2.6.1.63). Genes: Kyat3 (NYCBRA_R11298, A0A7K8SW42)
  L-kynurenine + 2-oxoglutarate = kynurenate + L-glutamate + H2O [RHEA:65560]
  an S-substituted L-cysteine + H2O = a thiol + pyruvate + NH4(+) [RHEA:18121]
  L-kynurenine + glyoxylate = kynurenate + glycine + H2O [RHEA:65896]
  3-hydroxy-L-kynurenine + glyoxylate = xanthurenate + glycine + H2O [RHEA:65900]
